TRNA-queuosine biosynthesis in Clostridium cavendishii DSM 21758

Class: tRNA modification. Proteins placed by automatic annotation (unreviewed entries).

Member: tRNA-guanosine(34) preQ1 transglycosylase (EC 2.4.2.29). Genes: tgt (SAMN02745163_00040, A0A1M6ABI3)
  7-aminomethyl-7-carbaguanine + guanosine(34) in tRNA = 7-aminomethyl-7-carbaguanosine(34) in tRNA + guanine [RHEA:24104]
Member: S-adenosylmethionine:tRNA ribosyltransferase-isomerase (EC 2.4.99.17). Genes: queA (SAMN02745163_00041, A0A1M6ABL8)
  7-aminomethyl-7-carbaguanosine(34) in tRNA + S-adenosyl-L-methionine = epoxyqueuosine(34) in tRNA + adenine + L-methionine + 2 H(+) [RHEA:32155]
